Glycine biosynthesis I

Organism: Eragrostis tef
Source: Plant Reactome R-ETE-1119311; GO: glycine biosynthetic process (GO:0006545)

Inferred computationally, by protein orthology, from the curated rice pathway; names of forms and residue numbers follow that pathway's proteins.

Part of: Amino acid biosynthesis

Steps:

Step 1. Glycine hydroxymethyltransferase
Equation: L-Ser + THF => 5,10-methylene-THF + Gly + H2O
Location: cytosol
Enzyme or catalyst: Homologues of SHMT [mitochondrial matrix], glycine hydroxymethyltransferase activity (EC 2.1.2.1)
Where:
  L-Ser = L-serine zwitterion
  THF = (6S)-5,6,7,8-tetrahydrofolate(2-)
  5,10-methylene-THF = (6R)-5,10-methylenetetrahydrofolic acid
  Gly = glycine zwitterion
  Homologues of SHMT = any of Et_4A_033739, Et_4B_037885
Follows, from another pathway: dihydrofolate reductase (in Tetrahydrofolate biosynthesis I)
Leads on, in another pathway, to: folylpolyglutamate synthetase (in Folate polyglutamylation I); Formate--tetrahydrofolate ligase (in Folate polyglutamylation I); a 5,10-methylene-tetrahydrofolate+L-glutamate+ATP->a 5,10-methylene-tetrahydrofolate+phosphate+ADP (in Folate polyglutamylation I)

Members (2): Et_4A_033739, Et_4B_037885